MapMan bin: Protein degradation > peptide tagging > Ubiquitin (UBQ)-anchor addition (ubiquitylation) > UBQ-ligase E3 activities > Cullin-based ubiquitylation complexes > CUL3-BTB E3 ligase complexes > BTB/POZ substrate adaptor components > LRB-type component
Species: Arabidopsis thaliana
Database: MapMan bin assignment (Mercator4 X4, Ensembl Plants 39)
Identifier: 19.4.1.5.4.2.2.2
Parent bin: Protein degradation > peptide tagging > Ubiquitin (UBQ)-anchor addition (ubiquitylation) > UBQ-ligase E3 activities > Cullin-based ubiquitylation complexes > CUL3-BTB E3 ligase complexes > BTB/POZ substrate adaptor components

Genes assigned to this bin (2):
- POB1 (POZ/BTB containin G-protein 1)
- LRB3 (BTB/POZ/Kelch-associated protein)
